Methylglyoxal degradation in Starkeya nomas

Class: Secondary metabolite metabolism. Proteins placed by automatic annotation (unreviewed entries).

Sub-pathway: (R)-lactate from methylglyoxal
Step 2 of 2: hydroxyacylglutathione hydrolase (EC 3.1.2.6). Genes: gloB_2 (STARVERO_02795, A0A5S9PDI1)
  an S-(2-hydroxyacyl)glutathione + H2O = a 2-hydroxy carboxylate + glutathione + H(+) [RHEA:21864]
